Tetrahydrofolate biosynthesis in Usitatibacter rugosus

Class: Cofactor biosynthesis. Proteins placed by automatic annotation (unreviewed entries).

Sub-pathway: 7,8-dihydrofolate from 2-amino-4-hydroxy-6-hydroxymethyl-7,8-dihydropteridine diphosphate and 4-aminobenzoate
Step 1 of 2: dihydropteroate synthase (EC 2.5.1.15). Genes: folP (DSM104443_03413, A0A6M4H3D1)
  (7,8-dihydropterin-6-yl)methyl diphosphate + 4-aminobenzoate = 7,8-dihydropteroate + diphosphate [RHEA:19949]
Step 2 of 2: tetrahydrofolate synthase (EC 6.3.2.17); dihydrofolate synthase (EC 6.3.2.12). Genes: folC (DSM104443_01585, A0A6M4GTC2)
  (6S)-5,6,7,8-tetrahydrofolyl-(gamma-L-Glu)(n) + L-glutamate + ATP = (6S)-5,6,7,8-tetrahydrofolyl-(gamma-L-Glu)(n+1) + ADP + phosphate + H(+) [RHEA:10580]
  7,8-dihydropteroate + L-glutamate + ATP = 7,8-dihydrofolate + ADP + phosphate + H(+) [RHEA:23584]
  (6R)-5,10-methylenetetrahydrofolyl-(gamma-L-Glu)(n) + L-glutamate + ATP = (6R)-5,10-methylenetetrahydrofolyl-(gamma-L-Glu)(n+1) + ADP + phosphate + H(+) [RHEA:51912]
  10-formyltetrahydrofolyl-(gamma-L-Glu)(n) + L-glutamate + ATP = 10-formyltetrahydrofolyl-(gamma-L-Glu)(n+1) + ADP + phosphate + H(+) [RHEA:51904]

Sub-pathway: 5,6,7,8-tetrahydrofolate from 7,8-dihydrofolate
Step 1 of 1: dihydrofolate reductase (EC 1.5.1.3). Genes: dhfrIII (DSM104443_01366, A0A6M4GST5)
  (6S)-5,6,7,8-tetrahydrofolate + NADP(+) = 7,8-dihydrofolate + NADPH + H(+) [RHEA:15009]

Not placed at a step:
Other members. Genes: folK (DSM104443_00862, A0A6M4GRR4)
